# RNA processing > pre-mRNA splicing > U1/U2/U4/U5-associated Sm accessory ribonucleoprotein complex > component Sm-G

Organism: Punica granatum
Source: MapMan bin assignment (PLAZA 5.0)

Genes assigned to this bin (1):
- PGR004G2226

Identifier: 16.2.2.7
Parent bin: RNA processing > pre-mRNA splicing > U1/U2/U4/U5-associated Sm accessory ribonucleoprotein complex
